A KEGG organism pathway
Organism: Saccharothrix sp. 6-C (Prokaryotes > Bacteria > Actinomycetota > Saccharothrix)
The steps and any description are KEGG's general ones. This genome's genes are matched to them by orthology.
Only part of this genome's gene assignments is listed here.

[Genes]
  secA2 (IOD16_06450): preprotein translocase subunit SecA [K03070; EC 7.4.2.8]
  secA (IOD16_32050): preprotein translocase subunit SecA [K03070; EC 7.4.2.8]
  secE (IOD16_33890): preprotein translocase subunit SecE [K03073]
  secF (IOD16_08195): preprotein translocase subunit SecF [K03074]
  secG (IOD16_25200): preprotein translocase subunit SecG [K03075]
  secY (IOD16_33630): preprotein translocase subunit SecY [K03076]
  lepB (IOD16_29435): signal peptidase I [K03100; EC 3.4.21.89]
  ffh (IOD16_29485): signal recognition particle subunit SRP54 [K03106; EC 3.6.5.4]
  ftsY (IOD16_29560): fused signal recognition particle receptor [K03110]
  tatB (IOD16_01370): sec-independent protein translocase protein TatB [K03117]
  yidC (IOD16_03390): YidC/Oxa1 family membrane protein insertase [K03217]
  yidC (IOD16_36590): YidC/Oxa1 family membrane protein insertase [K03217]
  secD (IOD16_03315): SecD/SecF fusion protein [K12257]

The pathway described above: Protein export - Saccharothrix sp. 6-C
KEGG pathway sacx03060
Class: Genetic Information Processing > Folding, sorting and degradation
